# Fructose and mannose metabolism - Coniophora puteana
KEGG pathway cput00051
Organism: Coniophora puteana (Eukaryotes > Fungi > Basidiomycetes > Agaricomycetes)
The steps and any description are KEGG's general ones. This genome's genes are matched to them by orthology.
Class: Metabolism > Carbohydrate metabolism

GDP-Man biosynthesis, Man => GDP-Man (module M01015, complete in this genome):
1. D-Mannose => D-Mannose 6-phosphate. ATP + D-Mannose <=> ADP + D-Mannose 6-phosphate (R01326, EC 2.7.1.1). Catalysed by hexokinase: CONPUDRAFT_123456, CONPUDRAFT_82993, CONPUDRAFT_99077.
2. D-Mannose 6-phosphate <=> D-Mannose 1-phosphate (R01818, EC 5.4.2.8). Catalysed by phosphomannomutase: CONPUDRAFT_99843, CONPUDRAFT_107374.
3. D-Mannose 1-phosphate => GDP-mannose. GTP + D-Mannose 1-phosphate <=> Diphosphate + GDP-mannose (R00885, EC 2.7.7.13). Catalysed by mannose-1-phosphate guanylyltransferase: CONPUDRAFT_100931.

GDP-L-Fuc biosynthesis, GDP-Man => GDP-L-Fuc (module M01016, complete in this genome):
1. GDP-mannose => GDP-4-dehydro-6-deoxy-D-mannose. GDP-mannose <=> GDP-4-dehydro-6-deoxy-D-mannose + H2O (R00888, EC 4.2.1.47). Catalysed by GDPmannose 4,6-dehydratase: CONPUDRAFT_155251.
2. GDP-4-dehydro-6-deoxy-D-mannose => GDP-L-fucose. GDP-L-fucose + NADP+ <=> GDP-4-dehydro-6-deoxy-D-mannose + NADPH + H+ (R05692, EC 1.1.1.271). Catalysed by GDP-L-fucose synthase: CONPUDRAFT_106529.

Further reactions:
- D-Fructose 6-phosphate <=> D-Mannose 6-phosphate. D-Mannose 6-phosphate <=> D-Fructose 6-phosphate (R00772, EC 5.3.1.8). Catalysed by mannose-6-phosphate isomerase: CONPUDRAFT_164271, CONPUDRAFT_133260.
- D-Fructose => D-Fructose 6-phosphate. ATP + D-Fructose <=> ADP + D-Fructose 6-phosphate (R00760, EC 2.7.1.1). Catalysed by hexokinase: CONPUDRAFT_123456, CONPUDRAFT_82993, CONPUDRAFT_99077.
- D-Fructose 6-phosphate => D-Fructose 1,6-bisphosphate. ATP + D-Fructose 6-phosphate <=> ADP + D-Fructose 1,6-bisphosphate (R00756, EC 2.7.1.11). Catalysed by 6-phosphofructokinase 1: CONPUDRAFT_49993.
- D-Fructose 1,6-bisphosphate => D-Fructose 6-phosphate. D-Fructose 1,6-bisphosphate + H2O <=> D-Fructose 6-phosphate + Orthophosphate (R00762, EC 3.1.3.11). Catalysed by fructose-1,6-bisphosphatase I: CONPUDRAFT_141870.
- D-Fructose 1,6-bisphosphate <=> D-Glyceraldehyde 3-phosphate. D-Fructose 1,6-bisphosphate <=> Glycerone phosphate + D-Glyceraldehyde 3-phosphate (R01068, EC 4.1.2.13). Catalysed by fructose-bisphosphate aldolase, class I: CONPUDRAFT_104100; fructose-bisphosphate aldolase, class II: CONPUDRAFT_81573.
- D-Glyceraldehyde 3-phosphate <=> Glycerone phosphate (R01015, EC 5.3.1.1). Catalysed by triosephosphate isomerase (TIM): CONPUDRAFT_65907.
- beta-D-Fructose 2,6-bisphosphate => D-Fructose 6-phosphate. beta-D-Fructose 2,6-bisphosphate + H2O <=> D-Fructose 6-phosphate + Orthophosphate (R00763, EC 3.1.3.46). Catalysed by 6-phosphofructo-2-kinase / fructose-2,6-biphosphatase 2: CONPUDRAFT_128655; 6-phosphofructo-2-kinase / fructose-2,6-biphosphatase 4: CONPUDRAFT_167370.
- D-Fructose 1-phosphate <=> Glycerone phosphate + D-Glyceraldehyde (R02568, EC 4.1.2.13). Catalysed by fructose-bisphosphate aldolase, class I: CONPUDRAFT_104100; fructose-bisphosphate aldolase, class II: CONPUDRAFT_81573.
- D-Glyceraldehyde => D-Glyceraldehyde 3-phosphate. ATP + D-Glyceraldehyde <=> ADP + D-Glyceraldehyde 3-phosphate (R01059, EC 2.7.1.28). Catalysed by triose/dihydroxyacetone kinase / FAD-AMP lyase (cyclizing): CONPUDRAFT_138892, CONPUDRAFT_83570.
- 1,4-beta-D-Mannan => D-Mannose. 1,4-beta-D-Mannan + (n-1) H2O <=> n D-Mannose (R01332, EC 3.2.1.78). Catalysed by mannan endo-1,4-beta-mannosidase: CONPUDRAFT_79872, CONPUDRAFT_180574, CONPUDRAFT_119678.
- Fructan => D-Fructose. Fructan(n+1) + H2O <=> D-Fructose + Fructan(n) (R00879, EC 3.2.1.80). Catalysed by fructan beta-fructosidase: CONPUDRAFT_51378.
- L-Rhamnofuranose => L-Rhamnono-1,4-lactone. L-Rhamnofuranose + NAD+ <=> L-Rhamnono-1,4-lactone + NADH + H+ (R03942, EC 1.1.1.173). Catalysed by L-rhamnose 1-dehydrogenase: CONPUDRAFT_86700.
- L-Rhamnonate => 2-Dehydro-3-deoxy-L-rhamnonate. L-Rhamnonate <=> 2-Dehydro-3-deoxy-L-rhamnonate + H2O (R03774, EC 4.2.1.90). Catalysed by L-rhamnonate dehydratase: CONPUDRAFT_132491.
- D-Sorbitol <=> D-Fructose. D-Sorbitol + NAD+ <=> D-Fructose + NADH + H+ (R00875, EC 1.1.1.14). Catalysed by L-iditol 2-dehydrogenase: CONPUDRAFT_128101.
- L-Sorbose => D-Sorbitol. D-Sorbitol + NADP+ <=> L-Sorbose + NADPH + H+ (R07346, EC 1.1.1.289). Catalysed by sorbose reductase: CONPUDRAFT_138022.
- L-Fuconate => 2-Dehydro-3-deoxy-L-fuconate. L-Fuconate <=> 2-Dehydro-3-deoxy-L-fuconate + H2O (R03688, EC 4.2.1.68). Catalysed by L-fuconate dehydratase: CONPUDRAFT_145818, CONPUDRAFT_128393.
- L-Rhamnose => L-Rhamnono-1,4-lactone. L-Rhamnose + NADP+ <=> L-Rhamnono-1,4-lactone + NADPH + H+ (R10788, EC 1.1.1.377, 1.1.1.378). Catalysed by L-rhamnose 1-dehydrogenase: CONPUDRAFT_86700.
- L-Rhamnose => L-Rhamnono-1,4-lactone. L-Rhamnose + NAD+ <=> L-Rhamnono-1,4-lactone + NADH + H+ (R10995, EC 1.1.1.378). Catalysed by L-rhamnose 1-dehydrogenase: CONPUDRAFT_86700.

Modules complete in this genome:
- GDP-L-Fuc biosynthesis, GDP-Man => GDP-L-Fuc (M01016)
- GDP-Man biosynthesis, Man => GDP-Man (M01015)
- GDP-Man biosynthesis, Fru-6P => GDP-Man (M01000)
